A KEGG organism pathway
Organism: Ferruginibacter lapsinanis (Prokaryotes > Bacteria > Bacteroidota > Ferruginibacter)
Derived from the reference map by orthology, which does not show that the pathway is active here.
Only part of this genome's gene assignments is listed here.

## Reaction sequence 1 (genes listed for only part of it)
1. GTP => Formamidopyrimidine nucleoside triphosphate. GTP + H2O <=> Formamidopyrimidine nucleoside triphosphate (R00428, EC 3.5.4.16). Catalysed by GTP cyclohydrolase IA: folE (LK994_09905).
2. Formamidopyrimidine nucleoside triphosphate => 2,5-Diaminopyrimidine nucleoside triphosphate. Formamidopyrimidine nucleoside triphosphate + H2O <=> 2,5-Diaminopyrimidine nucleoside triphosphate + Formate (R05046, EC 3.5.4.16). Catalysed by GTP cyclohydrolase IA: folE.
3. 2,5-Diaminopyrimidine nucleoside triphosphate <=> 2,5-Diamino-6-(5'-triphosphoryl-3',4'-trihydroxy-2'-oxopentyl)-amino-4-oxopyrimidine (R05048, EC 3.5.4.16). Catalysed by GTP cyclohydrolase IA: folE.
4. 2,5-Diamino-6-(5'-triphosphoryl-3',4'-trihydroxy-2'-oxopentyl)-amino-4-oxopyrimidine => 7,8-Dihydroneopterin 3'-triphosphate. 7,8-Dihydroneopterin 3'-triphosphate + H2O <=> 2,5-Diamino-6-(5'-triphosphoryl-3',4'-trihydroxy-2'-oxopentyl)-amino-4-oxopyrimidine (R04639, EC 3.5.4.16). Catalysed by GTP cyclohydrolase IA: folE.
5. 7,8-Dihydroneopterin 3'-triphosphate => Dihydroneopterin phosphate. Reaction R04638.
6. Dihydroneopterin phosphate => 7,8-Dihydroneopterin. Reaction R04621.
7. 7,8-Dihydroneopterin => 6-(Hydroxymethyl)-7,8-dihydropterin. 7,8-Dihydroneopterin <=> Glycolaldehyde + 6-(Hydroxymethyl)-7,8-dihydropterin (R03504, EC 4.1.2.25). Catalysed by 7,8-dihydroneopterin aldolase/epimerase/oxygenase: LK994_12400.
8. 6-(Hydroxymethyl)-7,8-dihydropterin => 6-Hydroxymethyl-7,8-dihydropterin diphosphate. ATP + 6-(Hydroxymethyl)-7,8-dihydropterin <=> AMP + 6-Hydroxymethyl-7,8-dihydropterin diphosphate (R03503, EC 2.7.6.3). Catalysed by 2-amino-4-hydroxy-6-hydroxymethyldihydropteridine diphosphokinase: folK (LK994_00515).
9. From the product of step 7: 6-(Hydroxymethyl)-7,8-dihydropterin => Dihydropteroate. 6-(Hydroxymethyl)-7,8-dihydropterin + 4-Aminobenzoate <=> Dihydropteroate + H2O (R03066, EC 2.5.1.15). Catalysed by dihydropteroate synthase: folP (LK994_12215).
10. From the product of step 8: 6-Hydroxymethyl-7,8-dihydropterin diphosphate => Dihydropteroate. 6-Hydroxymethyl-7,8-dihydropterin diphosphate + 4-Aminobenzoate <=> Diphosphate + Dihydropteroate (R03067, EC 2.5.1.15). Catalysed by dihydropteroate synthase: folP.
11. Dihydropteroate => Dihydrofolate. ATP + Dihydropteroate + L-Glutamate <=> ADP + Orthophosphate + Dihydrofolate (R02237, EC 6.3.2.12, 6.3.2.17). Catalysed by dihydrofolate synthase / folylpolyglutamate synthase: LK994_14525.
12. Dihydrofolate <=> Tetrahydrofolate. Tetrahydrofolate + NAD+ <=> Dihydrofolate + NADH + H+ (R00936, EC 1.5.1.3). Catalysed by dihydrofolate reductase: LK994_07010. Alternatively: Tetrahydrofolate + NADP+ <=> Dihydrofolate + NADPH + H+ (R00939, EC 1.5.1.3). Catalysed by dihydrofolate reductase: LK994_07010.

## Reaction sequence 2 (genes listed for only part of it)
1. GTP => Formamidopyrimidine nucleoside triphosphate. Reaction R00428 (folE), as in step 1 of reaction sequence 1.
2. Formamidopyrimidine nucleoside triphosphate => 2,5-Diaminopyrimidine nucleoside triphosphate. Reaction R05046 (folE), as in step 2 of reaction sequence 1.
3. 2,5-Diaminopyrimidine nucleoside triphosphate => 2,5-Diamino-6-(5'-triphosphoryl-3',4'-trihydroxy-2'-oxopentyl)-amino-4-oxopyrimidine. Reaction R05048 (folE), as in step 3 of reaction sequence 1.
4. 2,5-Diamino-6-(5'-triphosphoryl-3',4'-trihydroxy-2'-oxopentyl)-amino-4-oxopyrimidine => 7,8-Dihydroneopterin 3'-triphosphate. Reaction R04639 (folE), as in step 4 of reaction sequence 1.
5. 7,8-Dihydroneopterin 3'-triphosphate => 6-Carboxy-5,6,7,8-tetrahydropterin. 7,8-Dihydroneopterin 3'-triphosphate + H2O <=> 6-Carboxy-5,6,7,8-tetrahydropterin + Acetaldehyde + Triphosphate (R09959, EC 4.1.2.50). Catalysed by 6-pyruvoyltetrahydropterin/6-carboxytetrahydropterin synthase: LK994_09900, queD (LK994_11185).
6. 6-Carboxy-5,6,7,8-tetrahydropterin => 7-Carboxy-7-carbaguanine. 6-Carboxy-5,6,7,8-tetrahydropterin <=> 7-Carboxy-7-carbaguanine + Ammonia (R10002, EC 4.3.99.3). Catalysed by 7-carboxy-7-deazaguanine synthase: LK994_07610.
7. 7-Carboxy-7-carbaguanine => 7-Cyano-7-carbaguanine. Reaction R09978.
8. 7-Cyano-7-carbaguanine => 7-Aminomethyl-7-carbaguanine. Reaction R07605.

## Further reactions
* GTP => 2,5-Diamino-6-(5-phospho-D-ribosylamino)pyrimidin-4(3H)-one. GTP + 4 H2O <=> Formate + 2,5-Diamino-6-(5-phospho-D-ribosylamino)pyrimidin-4(3H)-one + 2 Orthophosphate (R00425, EC 3.5.4.25). Catalysed by 3,4-dihydroxy 2-butanone 4-phosphate synthase / GTP cyclohydrolase II: LK994_08820.
* 7,8-Dihydroneopterin 3'-triphosphate => 6-Pyruvoyltetrahydropterin. 7,8-Dihydroneopterin 3'-triphosphate <=> 6-Pyruvoyltetrahydropterin + Triphosphate (R04286, EC 4.2.3.12). Catalysed by 6-pyruvoyltetrahydropterin/6-carboxytetrahydropterin synthase: LK994_09900, queD.
* GTP => (8S)-3',8-Cyclo-7,8-dihydroguanosine 5'-triphosphate. GTP + S-Adenosyl-L-methionine + Reduced acceptor <=> (8S)-3',8-Cyclo-7,8-dihydroguanosine 5'-triphosphate + 5'-Deoxyadenosine + L-Methionine + Acceptor (R09394, EC 4.1.99.22). Catalysed by GTP 3',8-cyclase: LK994_01260.
* Precursor Z => Molybdopterin. Precursor Z + 2 Thiocarboxy-[sulfur-carrier protein] <=> Molybdopterin + 2 Sulfur-carrier protein (R09395, EC 2.8.1.12). Catalysed by molybdopterin synthase catalytic subunit: LK994_01250.
* Adenylated molybdopterin => Molybdoenzyme molybdenum cofactor. Adenylated molybdopterin + Molybdate <=> Molybdoenzyme molybdenum cofactor + AMP + H2O (R09735, EC 2.10.1.1). Catalysed by molybdopterin molybdotransferase: LK994_01310.
* 7,8-Dihydroneopterin => 7,8-Dihydroxanthopterin. 7,8-Dihydroneopterin + Oxygen <=> 7,8-Dihydroxanthopterin + Formate + Glycolaldehyde (R11037, EC 1.13.11.81). Catalysed by 7,8-dihydroneopterin aldolase/epimerase/oxygenase: LK994_12400.
* 7,8-Dihydroneopterin <=> 7,8-Dihydromonapterin (R11073, EC 5.1.99.8). Catalysed by 7,8-dihydroneopterin aldolase/epimerase/oxygenase: LK994_12400.
* Dihydrofolate <=> Folate. Dihydrofolate + NAD+ <=> Folate + NADH + H+ (R02235, EC 1.5.1.3). Catalysed by dihydrofolate reductase: LK994_07010.
* Folate => Tetrahydrofolate. Tetrahydrofolate + 2 NAD+ <=> Folate + 2 NADH + 2 H+ (R00937, EC 1.5.1.3). Catalysed by dihydrofolate reductase: LK994_07010.
* Tetrahydrofolate <=> THF-L-glutamate. ATP + Tetrahydrofolate + L-Glutamate <=> ADP + Orthophosphate + THF-L-glutamate (R00942, EC 6.3.2.17). Catalysed by dihydrofolate synthase / folylpolyglutamate synthase: LK994_14525.
* Folate => Tetrahydrofolate. Tetrahydrofolate + 2 NADP+ <=> Folate + 2 NADPH + 2 H+ (R00940, EC 1.5.1.3). Catalysed by dihydrofolate reductase: LK994_07010.
* Dihydrofolate <=> Folate. Dihydrofolate + NADP+ <=> Folate + NADPH + H+ (R02236, EC 1.5.1.3). Catalysed by dihydrofolate reductase: LK994_07010.
* Tetrahydrobiopterin => 4a-Hydroxytetrahydrobiopterin. L-Phenylalanine + Tetrahydrobiopterin + Oxygen <=> L-Tyrosine + 4a-Hydroxytetrahydrobiopterin (R07211, EC 1.14.16.1). Catalysed by phenylalanine-4-hydroxylase: phhA (LK994_04665).
* 4a-Hydroxytetrahydrobiopterin => Dihydrobiopterin. 4a-Hydroxytetrahydrobiopterin <=> Dihydrobiopterin + H2O (R04734, EC 4.2.1.96). Catalysed by 4a-hydroxytetrahydrobiopterin dehydratase: LK994_04845.
* 7,8-Dihydrobiopterin => Tetrahydrobiopterin. Tetrahydrobiopterin + NADP+ <=> 7,8-Dihydrobiopterin + NADPH + H+ (R11765, EC 1.5.1.3). Catalysed by dihydrofolate reductase: LK994_07010.
* Molybdoenzyme molybdenum cofactor => Guanylyl molybdenum cofactor. Molybdoenzyme molybdenum cofactor + GTP <=> Guanylyl molybdenum cofactor + Diphosphate (R11581, EC 2.7.7.77). Catalysed by molybdenum cofactor guanylyltransferase: LK994_01240.
* Chorismate => 4-Amino-4-deoxychorismate. Chorismate + L-Glutamine <=> 4-Amino-4-deoxychorismate + L-Glutamate (R01716, EC 2.6.1.85). Catalysed by para-aminobenzoate synthetase component I: LK994_02670.
* THF-polyglutamate <=> THF-polyglutamate. ATP + THF-polyglutamate(n) + L-Glutamate <=> ADP + Orthophosphate + THF-polyglutamate(n+1) (R04241, EC 6.3.2.17). Catalysed by dihydrofolate synthase / folylpolyglutamate synthase: LK994_14525.

Name of this pathway: Folate biosynthesis - Ferruginibacter lapsinanis
KEGG pathway flp00790
Class: Metabolism > Metabolism of cofactors and vitamins
